Other glycan degradation - Opisthorchis viverrini (Southeast Asian liver fluke)
KEGG pathway ovi00511
Organism: Opisthorchis viverrini (Southeast Asian liver fluke) (Eukaryotes > Animals > other Protostomes > Flatworms)
Derived from the reference map by orthology, which does not show that the pathway is active here.
Only part of this genome's gene assignments is listed here.
Class: Metabolism > Glycan biosynthesis and metabolism

[Genes]
T265_01788: hypothetical protein [K01192; EC 3.2.1.25]
T265_03972: hypothetical protein [K12309; EC 3.2.1.23]
T265_07112: hypothetical protein [K12311; EC 3.2.1.24]
T265_14211: hypothetical protein [K12311; EC 3.2.1.24]
T265_15368: hypothetical protein [K12311; EC 3.2.1.24]
T265_05296: hypothetical protein [K12373; EC 3.2.1.52]
T265_14886: hypothetical protein [K12373; EC 3.2.1.52]
T265_07660: hypothetical protein [K17108; EC 3.2.1.45]
